One subsystem of Pcarneum (Penicillium-GEMs), a genome-scale metabolic model of Penicillium carneum: 7 reactions and 10 genes.
The model file names no subsystems; reactions are grouped by the subsystem or pathway that their identifiers have in BiGG, VMH, KEGG or MetaCyc, so a group may be only a fragment of its pathway.

1. no name RXN-13469
   chanoclavine-I aldehyde → H2O + 6,8-dimethyl-6,7,8,9-tetradehydroergoline  (CCO-CYTOSOL)
   Genes: unknown gene

2. no name ENZRXN-20486
   6,8-dimethyl-6,7,8,9-tetradehydroergoline + H+ + NADPH → NADP+ + agroclavine  (CCO-CYTOSOL)
   Genes: unknown gene

3. argoclavine monooxygenase
   oxygen + NADPH + H+ + agroclavine → H2O + elymoclavine + NADP+  (CCO-CYTOSOL)
   Genes: unknown gene

4. no name ENZRXN-20510
   elymoclavine + oxygen + H+ + NADPH → elymoclavine aldehyde + NADP+ + 2 H2O  (CCO-CYTOSOL)
   Genes: PcarLCP05634S0170-3g04036

5. no name ENZRXN-17799
   oxygen + elymoclavine aldehyde + NADPH → H2O + NADP+ + paspalate  (CCO-CYTOSOL)
   Genes: PcarLCP05634S0170-3g04036

6. paspalate isomerase
   paspalate → lysergate  (CCO-CYTOSOL)
   Genes: unknown gene

7. no name ENZRXN-17785
   an oxidized electron acceptor + L-phenylalanine + L-proline + H+ + L-alanine + lysergate → a reduced electron acceptor + 3 H2O + ergotamine  (CCO-CYTOSOL)
   Genes: (PcarLCP05634S0118-2g03164 or PcarLCP05634S1702-2g12577 or PcarLCP05634S0163-2g03933 or PcarLCP05634S1431-5g11881 or PcarLCP05634S0385-2g06737 or PcarLCP05634S1158-1g11089) and (PcarLCP05634S0385-2g06738 or PcarLCP05634S0332-3g06166 or PcarLCP05634S1431-4g11880)

Genes: PcarLCP05634S0170-3g04036, PcarLCP05634S0118-2g03164, PcarLCP05634S1702-2g12577, PcarLCP05634S0163-2g03933, PcarLCP05634S1431-5g11881, PcarLCP05634S0385-2g06737, PcarLCP05634S1158-1g11089, PcarLCP05634S0385-2g06738, PcarLCP05634S0332-3g06166, PcarLCP05634S1431-4g11880

Subsystem: ergotamine biosynthesis